Organism: Rhodobacter sphaeroides 2.4.1
Source: GCF_000012905Cyc 28.1 (computationally predicted pathway/genome database)

Steps:
1. sulfoacetaldehyde + phosphate => H+ + acetyl phosphate + sulfite (EC 2.3.3.15)
   enzyme: sulfoacetaldehyde acetyltransferase, encoded by ilvB2 (RSP_4011)
2. acetyl phosphate + coenzyme A <=> phosphate + acetyl-CoA (EC 2.3.1.8)
   enzyme: phosphate acetyltransferase, encoded by RSP_1593, RSP_1217, RSP_1255
   enzyme: phosphotransacetylase, encoded by pta (RSP_4009)

Genes (5): ilvB2, RSP_1593, RSP_1217, RSP_1255, pta

This is the pathway sulfoacetaldehyde degradation I

Identifier: PWY-1281
Pathway class: Sulfoacetaldehyde Degradation
Evidence: computational
